# Sulfur metabolism - Clostridium perfringens ATCC 13124
KEGG pathway cpf00920
Organism: Clostridium perfringens ATCC 13124 (Prokaryotes > Bacteria > Clostridia > Clostridium)
The steps and any description are KEGG's general ones. This genome's genes are matched to them by orthology.
Class: Metabolism > Energy metabolism

Reactions
- Sulfite <=> Hydrogen sulfide. Hydrogen sulfide + 3 NADP+ + 3 H2O <=> Sulfite + 3 NADPH + 3 H+ (R00858, EC 1.8.1.2). Catalysed by anaerobic sulfite reductase subunit C: arsC (CPF_1691); anaerobic sulfite reductase subunit A: CPF_1693; anaerobic sulfite reductase subunit B: asrB (CPF_1692), CPF_1788.
- 3'-Phosphoadenylyl sulfate => Adenylyl sulfate. 3'-Phosphoadenylyl sulfate + H2O <=> Adenylyl sulfate + Orthophosphate (R00508, EC 3.1.3.7). Catalysed by bifunctional oligoribonuclease and PAP phosphatase NrnA: CPF_1938.
- Sulfite <=> Hydrogen sulfide. Sulfite + 3 NADH + 3 H+ <=> Hydrogen sulfide + 3 NAD+ + 3 H2O (R10146). Catalysed by anaerobic sulfite reductase subunit C: arsC; anaerobic sulfite reductase subunit A: CPF_1693; anaerobic sulfite reductase subunit B: asrB, CPF_1788.

Other genes on the map
- CPF_1789: anaerobic sulfite reductase,

Modules complete in this genome
- Cysteine biosynthesis, serine => cysteine (M00021)
